Protein homeostasis > proteolysis > serine-type peptidase activities > chloroplast Clp-type protease complex > chaperone component ClpC
Durio zibethinus, MapMan bin assignment (PLAZA 5.0)

Identifier: 19.4.2.9.4
Parent bin: Protein homeostasis > proteolysis > serine-type peptidase activities > chloroplast Clp-type protease complex

Genes assigned to this bin (3):
- Duzib068G0301
- Duzib084G0746
- Duzib205G0028
